Organism: Roseateles depolymerans. Proteins placed by automatic annotation (unreviewed entries).

Member: acyl phosphate:glycerol-3-phosphate acyltransferase (EC 2.3.1.275). Genes: plsY (RD2015_1629, A0A0U3LI24)
  an acyl phosphate + sn-glycerol 3-phosphate = a 1-acyl-sn-glycero-3-phosphate + phosphate [RHEA:34075]
Member: phosphate acyltransferase (EC 2.3.1.274). Genes: plsX (RD2015_4026, A0A0U3N8J8)
  a fatty acyl-[ACP] + phosphate = an acyl phosphate + holo-[ACP] [RHEA:42292]

Pathway: phospholipid metabolism (lipid metabolism) in Roseateles depolymerans.
